# MAPK signaling pathway - fly - Orcinus orca (killer whale)
KEGG pathway oor04013
Organism: Orcinus orca (killer whale) (Eukaryotes > Animals > Mammals > Artiodactyla)
The steps and any description are KEGG's general ones. This genome's genes are matched to them by orthology.
Class: Environmental Information Processing > Signal transduction

[Interactions and regulation (reference wiring, genes placed by orthology)]
  EGFR activates SHC1.
  SHC1 activates SOS2/SOS1/105748221 [SOS].
  SOS2/SOS1/105748221 [SOS] activates KRAS.
  KRAS activates BRAF.
  BRAF binds YWHAB group (YWHAB, YWHAQ, YWHAZ, 101271921 [YWHAB_Q_Z], 101288060 [YWHAB_Q_Z]).
  BRAF phosphorylates MAP2K1.
  MAP2K1 phosphorylates MAPK1/MAPK3.
  MAPK1/MAPK3 inhibits CIC, TLE2 group (TLE2, TLE3, TLE1, TLE6, TLE7, TLE4) and ETV7/ETV6 by phosphorylation.
  MAPK1/MAPK3 phosphorylates ETS1.
  ETS1 induces expression of PROX1.
  TLE2 group represses expression of NR2E1.
  CIC represses expression of NR2E1.
  ETV7/ETV6 represses expression of PROX1.
  RASA1 inhibits KRAS.
  ROS1 activates GRB2 and PTPN11.
  GRB2 activates SOS2/SOS1/105748221 [SOS].
  PTPN11 activates GRB2.
  SPRY2 inhibits GRB2.
  SPRY2 activates RASA3.
  RASA3 inhibits KRAS.
  PPP2CB/PPP2CA/101282700 [PPP2C] dephosphorylates KSR2 and BRAF.
  KSR2 binds YWHAB group.
  CNKSR2 activates BRAF.
  CNKSR2 binds SAMD10/SAMD12.
  IPO7/101282460 [IPO7] activates MAPK1/MAPK3.
  XPO1 inhibits ETV7/ETV6.
  SIAH1 binds TBL1XR1/TBL1X.
  SIAH1 activates UBE2D2 group (UBE2D2, UBE2D3, UBE2D1, 101275328 [UBE2D], 125963065 [UBE2D]).
  FRK phosphorylates DOK2.
  SRC phosphorylates DOK2.
  TEC phosphorylates DOK2.
  RREB1 inhibits JUN.
  JUN induces expression of BMP4, PFN3 group (PFN3, PFN4, PFN1, PFN2, 101282200 [PFN], 101285162 [PFN]) and DUSP10.
  DUSP10 inhibits MAPK10/MAPK8/MAPK9 by dephosphorylation.
  MAPK10/MAPK8/MAPK9 phosphorylates JUN.
  MAPK10/MAPK8/MAPK9 inhibits ETV7/ETV6 by phosphorylation.
  ETV7/ETV6 represses expression of BMP4, PFN3 group and DUSP10.
  RAC1 activates TNIK and MAP3K9.
  TNIK phosphorylates MAP3K9 and MAP3K7.
  TNIK binds TRAF6.
  TRAF6 binds MAP3K7.
  MAP3K7 phosphorylates MAP2K7 and MAP2K4.
  MAP2K4 phosphorylates MAPK10/MAPK8/MAPK9.
  MAP2K7 phosphorylates MAPK10/MAPK8/MAPK9.
  MAP3K9 phosphorylates MAP2K7.
  PPM1B inhibits MAP3K9 and MAP3K7 by dephosphorylation.
  STRN/STRN3/STRN4 binds MAPK10/MAPK8/MAPK9, MAP2K7 and JUN.
  CYLD activates TRAF6.
  TAB2 binds TRAF6 and MAP3K7.
  MAP3K4 phosphorylates MAP2K3.
  MAP2K3 phosphorylates MAPK13 group (MAPK13, MAPK14, 101287579 [P38], 101287833 [P38]).
  MAPK13 group phosphorylates ATF2 and MEF2A.
  MAPK13 group indirectly induces expression of TBX2.
  ATF2 induces expression of DUOX1/DUOX2.
  MEF2A induces expression of SOD2.
  MAP3K5 phosphorylates MAP2K3.
  MAP3K7 phosphorylates MAP2K3.
  MAP3K9 phosphorylates MAP2K3.
  BMP4 activates BMPR1B.
  BMPR1B acts indirectly on MAPK13 group.

[Genes]
  ETS1 (101285884): protein C-ets-1 isoform X2 [K02678]
  SOS2 (101284580): son of sevenless homolog 2 isoform X2 [K03099]
  SOS1 (101286587): son of sevenless homolog 1 isoform X1 [K03099]
  105748221: son of sevenless [K03099]
  TRAF6 (101277553): TNF receptor-associated factor 6 isoform X1 [K03175; EC 2.3.2.27]
  ETV7 (101284572): LOW QUALITY PROTEIN: transcription factor ETV7 [K03211]
  ETV6 (101289843): transcription factor ETV6 isoform X1 [K03211]
  RASA1 (101275044): ras GTPase-activating protein 1 isoform X2 [K04352]
  EGFR (101275398): epidermal growth factor receptor isoform X2 [K04361; EC 2.7.10.1]
  GRB2 (101271441): growth factor receptor-bound protein 2 [K04364]
  BRAF (101277195): serine/threonine-protein kinase B-raf isoform X4 [K04365; EC 2.7.11.1]
  MAP2K1 (101286388): dual specificity mitogen-activated protein kinase kinase 1 [K04368; EC 2.7.12.2]
  MAPK1 (101273287): mitogen-activated protein kinase 1 isoform X1 [K04371; EC 2.7.11.24]
  MAPK3 (101289394): mitogen-activated protein kinase 3 [K04371; EC 2.7.11.24]
  101282700: serine/threonine-protein phosphatase 2A catalytic subunit beta isoform [K04382; EC 3.1.3.16]
  PPP2CB (101286814): serine/threonine-protein phosphatase 2A catalytic subunit beta isoform isoform X1 [K04382; EC 3.1.3.16]
  PPP2CA (101289109): serine/threonine-protein phosphatase 2A catalytic subunit alpha isoform [K04382; EC 3.1.3.16]
  RAC1 (101274018): ras-related C3 botulinum toxin substrate 1 isoform X3 [K04392]
  TAB2 (101284365): TGF-beta-activated kinase 1 and MAP3K7-binding protein 2 [K04404]
  MAP3K9 (101270573): mitogen-activated protein kinase kinase kinase 9 isoform X1 [K04417; EC 2.7.11.25]
  MAP3K5 (101277232): mitogen-activated protein kinase kinase kinase 5 isoform X1 [K04426; EC 2.7.11.25]
  MAP3K7 (101283961): mitogen-activated protein kinase kinase kinase 7 isoform X1 [K04427; EC 2.7.11.25]
  MAP3K4 (101277039): mitogen-activated protein kinase kinase kinase 4 isoform X1 [K04428; EC 2.7.11.25]
  MAP2K4 (101270607): dual specificity mitogen-activated protein kinase kinase 4 isoform X1 [K04430; EC 2.7.12.2]
  MAP2K7 (101288079): dual specificity mitogen-activated protein kinase kinase 7 isoform X3 [K04431; EC 2.7.12.2]
  MAP2K3 (101275666): dual specificity mitogen-activated protein kinase kinase 3 isoform X2 [K04432; EC 2.7.12.2]
  MAPK10 (101277656): mitogen-activated protein kinase 10 isoform X4 [K04440; EC 2.7.11.24]
  MAPK8 (101281228): mitogen-activated protein kinase 8 isoform X2 [K04440; EC 2.7.11.24]
  MAPK9 (101287701): mitogen-activated protein kinase 9 isoform X5 [K04440; EC 2.7.11.24]
  MAPK13 (101269212): mitogen-activated protein kinase 13 isoform X7 [K04441; EC 2.7.11.24]
  MAPK14 (101269458): mitogen-activated protein kinase 14 isoform X1 [K04441; EC 2.7.11.24]
  101287579: mitogen-activated protein kinase 12 isoform X6 [K04441; EC 2.7.11.24]
  101287833: mitogen-activated protein kinase 11 isoform X5 [K04441; EC 2.7.11.24]
  JUN (101288913): transcription factor Jun [K04448]
  ATF2 (101276923): cyclic AMP-dependent transcription factor ATF-2 isoform X2 [K04450]
  PPM1B (101278453): protein phosphatase 1B isoform X1 [K04461; EC 3.1.3.16]
  TLE2 (101269208): transducin-like enhancer protein 2 isoform X3 [K04497]
  TLE3 (101272370): transducin-like enhancer protein 3 isoform X5 [K04497]
  TLE1 (101281528): transducin-like enhancer protein 1 isoform X1 [K04497]
  TLE6 (101282383): transducin-like enhancer protein 6 [K04497]
  TLE7 (101282404): transducin-like enhancer protein 7 [K04497]
  TLE4 (101289350): transducin-like enhancer protein 4 isoform X3 [K04497]
  SIAH1 (101289867): E3 ubiquitin-protein ligase SIAH1 isoform X1 [K04506; EC 2.3.2.27]
  TBL1XR1 (101279386): F-box-like/WD repeat-containing protein TBL1XR1 [K04508]
  TBL1X (101285054): F-box-like/WD repeat-containing protein TBL1X isoform X1 [K04508]
  SOD2 (101280512): superoxide dismutase [Mn], mitochondrial isoform X1 [K04564; EC 1.15.1.1]
  BMP4 (101278431): bone morphogenetic protein 4 [K04662]
  ROS1 (101272486): proto-oncogene tyrosine-protein kinase ROS isoform X2 [K05088; EC 2.7.10.1]
  SRC (101275089): proto-oncogene tyrosine-protein kinase Src isoform X3 [K05704; EC 2.7.10.2]
  PFN3 (101277487): profilin-3 [K05759]
  PFN4 (101281814): profilin-4 isoform X1 [K05759]
  101282200: profilin-1-like [K05759]
  101285162: uncharacterized protein LOC101285162 [K05759]
  PFN1 (101285419): profilin-1 [K05759]
  PFN2 (101286818): profilin-2 isoform X2 [K05759]
  SHC1 (101276908): SHC-transforming protein 1 isoform X2 [K06279]
  101275328: ubiquitin-conjugating enzyme E2 D3 [K06689; EC 2.3.2.23]
  UBE2D2 (101275624): ubiquitin-conjugating enzyme E2 D2 isoform X2 [K06689; EC 2.3.2.23]
  UBE2D3 (101280529): ubiquitin-conjugating enzyme E2 D3 isoform X4 [K06689; EC 2.3.2.23]
  UBE2D1 (101281045): ubiquitin-conjugating enzyme E2 D1 isoform X2 [K06689; EC 2.3.2.23]
  125963065: ubiquitin-conjugating enzyme E2 D3-like [K06689; EC 2.3.2.23]
  PTPN11 (101288182): tyrosine-protein phosphatase non-receptor type 11 isoform X5 [K07293; EC 3.1.3.48]
  TEC (101275332): tyrosine-protein kinase Tec isoform X5 [K07364; EC 2.7.10.2]
  KRAS (101281897): GTPase KRas isoform X2 [K07827]
  NR2E1 (101289295): nuclear receptor subfamily 2 group E member 1 isoform X1 [K08545]
  CYLD (101272232): ubiquitin carboxyl-terminal hydrolase CYLD isoform X1 [K08601; EC 3.4.19.12]
  TNIK (101284494): TRAF2 and NCK-interacting protein kinase isoform X3 [K08840; EC 2.7.11.1]
  FRK (101273430): tyrosine-protein kinase FRK [K08892; EC 2.7.10.2]
  MEF2A (101280397): myocyte-specific enhancer factor 2A isoform X4 [K09260]
  TBX2 (101281407): T-box transcription factor TBX2 [K10176]
  RASA3 (101274765): Ras GTPase-activating protein 3 [K12380]
  DUOX1 (101269659): LOW QUALITY PROTEIN: dual oxidase 1 [K13411; EC 1.6.3.1, 1.11.1.-]
  DUOX2 (101280015): dual oxidase 2 isoform X2 [K13411; EC 1.6.3.1, 1.11.1.-]
  BMPR1B (101287667): bone morphogenetic protein receptor type-1B isoform X1 [K13578; EC 2.7.11.30]
  XPO1 (101270485): exportin-1 isoform X1 [K14290]
  YWHAB (101269225): 14-3-3 protein beta/alpha [K16197]
  101271921: 14-3-3 protein zeta/delta-like [K16197]
  YWHAQ (101272111): 14-3-3 protein theta isoform X1 [K16197]
  YWHAZ (101275276): 14-3-3 protein zeta/delta isoform X2 [K16197]
  101288060: 14-3-3 protein theta-like [K16197]
  SPRY2 (101280416): protein sprouty homolog 2 [K17383]
  CNKSR2 (101271403): connector enhancer of kinase suppressor of ras 2 isoform X3 [K17536]
  STRN (101270988): striatin 1/3/4 [K17608]
  STRN3 (101273910): striatin 1/3/4 [K17608]
  STRN4 (101278563): striatin 1/3/4 [K17608]
  KSR2 (101273315): kinase suppressor of Ras 2 [K18529; EC 2.7.11.1]
  RREB1 (101285981): ras-responsive element-binding protein 1 isoform X1 [K20210]
  PROX1 (101272113): prospero homeobox protein 1 isoform X2 [K20211]
  DUSP10 (101272509): dual specificity protein phosphatase 10 [K20216; EC 3.1.3.16, 3.1.3.48]
  IPO7 (101281602): importin-7 [K20223]
  101282460: importin-7 [K20223]
  CIC (101282977): protein capicua homolog isoform X7 [K20225]
  DOK2 (101287220): docking protein 2 isoform X1 [K20234]
  SAMD10 (101278025): sterile alpha motif domain-containing protein 10/12 [K28209]
  SAMD12 (101285834): sterile alpha motif domain-containing protein 10/12 [K28209]
